Pathway: beta-Alanine metabolism - Helcobacillus massiliensis
KEGG pathway hmm00410
Organism: Helcobacillus massiliensis (Prokaryotes > Bacteria > Actinomycetota > Helcobacillus)
Projected from a reference pathway through KEGG orthologs, so not all of it need apply to this organism.
Only part of this genome's gene assignments is listed here.
Class: Metabolism > Metabolism of other amino acids

## Reactions
* Propanoyl-CoA <=> Propenoyl-CoA. Propanoyl-CoA + Oxygen <=> Propenoyl-CoA + Hydrogen peroxide (R12356, EC 1.3.3.6). Catalysed by acyl-CoA oxidase: R3I40_07405.
* beta-Alanine <=> 3-Oxopropanoate. beta-Alanine + 2-Oxoglutarate <=> 3-Oxopropanoate + L-Glutamate (R00908, EC 2.6.1.19). Catalysed by 4-aminobutyrate aminotransferase: R3I40_08860.
* beta-Alanine => Pantothenate. ATP + (R)-Pantoate + beta-Alanine <=> AMP + Diphosphate + Pantothenate (R02473, EC 6.3.2.1). Catalysed by pantoate--beta-alanine ligase: panC (R3I40_06190).
* L-Aspartate => beta-Alanine. L-Aspartate <=> beta-Alanine + CO2 (R00489, EC 4.1.1.11). Catalysed by aspartate 1-decarboxylase: R3I40_06310.
* 3-Aminopropanal => beta-Alanine. 3-Aminopropanal + NAD+ + H2O <=> beta-Alanine + NADH + H+ (R00904, EC 1.2.1.3). Catalysed by aldehyde dehydrogenase (NAD+): R3I40_11080.
* 4-Aminobutyraldehyde => 4-Aminobutanoate. 4-Aminobutyraldehyde + NAD+ + H2O <=> 4-Aminobutanoate + NADH + H+ (R02549, EC 1.2.1.3). Catalysed by aldehyde dehydrogenase (NAD+): R3I40_11080.
* 1,3-Diaminopropane => 3-Aminopropanal. 1,3-Diaminopropane + Oxygen + H2O <=> 3-Aminopropanal + Ammonia + Hydrogen peroxide (R03139, EC 1.4.3.21). Catalysed by primary-amine oxidase: R3I40_09680.
